Pathway: Monobactam biosynthesis - Gaoshiqia hydrogeniformans
KEGG pathway ghy00261
Organism: Gaoshiqia hydrogeniformans (Prokaryotes > Bacteria > Bacteroidota > Gaoshiqia)
Genes are placed on KEGG's reference pathway by orthology. The organism may not use every step.
Only part of this genome's gene assignments is listed here.
Class: Metabolism > Biosynthesis of other secondary metabolites

Reactions
* L-Aspartate => 4-Phospho-L-aspartate. ATP + L-Aspartate <=> ADP + 4-Phospho-L-aspartate (R00480, EC 2.7.2.4). Catalysed by bifunctional aspartokinase / homoserine dehydrogenase 1: thrA (ACOIT5_17895).
* Sulfate => Adenylyl sulfate. ATP + Sulfate <=> Diphosphate + Adenylyl sulfate (R00529, EC 2.7.7.4). Catalysed by sulfate adenylyltransferase subunit 1: cysN (ACOIT5_14370); sulfate adenylyltransferase subunit 2: cysD (ACOIT5_14375).
